glucose and glucose-1-phosphate degradation

Organism: Nelumbo nucifera
Source: SacredlotusCyc enzyme list, placed on PMN pathways by enzyme name (computationally predicted pathway/genome database)

Identifier: GLUCOSE1PMETAB-PWY
Pathway class: Sugar Degradation
Linked pathways: α-D-glucopyranose 1-phosphate -> glycogen degradation I -> D-galactose degradation I (Leloir pathway)
Evidence in the reference record: experimental

Summary (from the reference record of this pathway):
General Background

It is well known that Escherichia coli can use glucose as a sole source of carbon and energy. The D isomer of glucose is widely found in nature and the β-D-glucopyranose anomer is predominant in aqueous solution [Franks87]. Exogenous β-D-glucopyranose enters the cell through outer membrane porins and is then actively transported into the cell via the inner membrane phosphotransferase system (PTS) which transforms it into β-D-glucose 6-phosphate as it crosses the cell membrane. β-D-glucose 6-phosphate is also produced biosynthetically during gluconeogenesis. β-D-glucose 6-phosphate is one of the basic precursor metabolites for biosynthetic pathways. It is also a substrate for the central degradative pathways glycolysis and the pentose phosphate cycle.

Escherichia coli can also grow on exogenously supplied glucose-1-phosphate (minimal medium containing glucose 1-phosphate) as sole carbon source [PMID 1648777]. Endogenous α-D-glucopyranose 1-phosphate is an intermediate in the metabolism of glycogen and D-galactose. It is a building block for the sugar nucleotide UDP-α-D-glucose, which is used in some biosynthetic pathways. Reviewed by Mayer, C. and W. Boos in [ECOSAL] (see below).

About This Pathway

The dashed line connecting D-glucose with β-D-glucopyranose is meant to show that the pathway is possible, but incompletely defined. The anomeric form (α or β) of the D-glucose product of EC 3.1.3.10 is not specified by the EC and it was not found in the literature for the indicated phosphatases. However, if α-D-glucopyranose is produced, it may either spontaneously convert to β-D-glucopyranose, or Escherichia coli aldose-1-epimerase (mutarotase, EC 5.1.3.3) could convert it to β-D-glucopyranose [PMID 7966338] and in [PMID 4711601].

Substrates β-D-glucopyranose and α-D-glucopyranose 1-phosphate may be derived from exogenous sources, or endogenously produced, as indicated by the input pathway links. In general, the ability to utilize sugars and their modes of utilization are strain-dependent in Escherichia coli.

Exogenous β-D-glucopyranose uptake via the PTS curbs the utilization of other exogenous sugars, which is known as the glucose effect. This effect is lost if β-D-glucopyranose becomes limiting. Under these conditions β-D-glucopyranose can also enter the cell without phosphorylation, via outer membrane porins and the Mgl ABC transporter (not shown).

Endogenous β-D-glucopyranose can be produced by pathways for the degradation of glucose-containing disaccharides such as maltose (see pathway glycogen degradation I) α,α-trehalose, α-lactose and melibiose, as shown in the pathway links. In contrast to exogenous β-D-glucopyranose which is phosphorylated by the PTS, endogenous β-D-glucopyranose is phosphorylated by glucokinase before entering central metabolism, as shown in the pathway links (in [PMID 9023215]). More recently, a role for glucokinase and glucose in a complex regulatory mechanism for maltose utilization involving Glk, MalT, Mlc and PtsG has been proposed [PMID 19028900].

It is possible that high levels of β-D-glucopyranose could accumulate inside the cell under certain conditions. It has been shown that the maltose acetyltransferase product of gene maa efficiently acetylates both maltose and β-D-glucopyranose (not shown). Evidence suggests that acetylation could be a detoxification mechanism in which acetylated β-D-glucopyranose diffuses from the cell [PMID 7012137, 1856235].

There is evidence that β-D-glucopyranose can be oxidized to D-glucono-1,5-lactone (glucono-δ-lactone) by inner membrane glucose dehydrogenase. However, the fate of the D-glucono-1,5-lactone remains unclear. It has been reported that membrane vesicles from glucose-grown Escherichia coli oxidized glucose to gluconate in the presence of pyrroloquinoline quinone, a cofactor for glucose dehydrogenase [PMID 3926746]. A gluconolactonase (EC 3.1.1.17) has been partially characterized in Escherichia coli, but its D-gluconate product was not specifically identified [PMID 4625870] and no gene encoding this enzyme has been identified. D-gluconate can be degraded by a glucose utilization pathway that was described early [PMID 14882337], as shown in the pathway link. In addition, more recent work suggested possible excretion of D-gluconate although this compound was not specifically identified [PMID 20215780].

α-D-glucopyranose 1-phosphate is reversibly converted by phosphoglucomutase to α-D-glucose 6-phosphate. α-D-glucopyranose 1-phosphate is used in glycogen biosynthesis (see glycogen biosynthesis I (from ADP-D-Glucose)) and is produced during glycogen degradation (see glycogen degradation I). α-D-glucose 6-phosphate may spontaneously convert to β-D-glucose 6-phosphate in the physiological pH range [PMID 14275652]. In addition, a glucose-6-phosphate 1-epimerase had been identified in Escherichia coli ATCC 9637 that could catalyze this production of β-D-glucose 6-phosphate.

Several phosphatases may catalyze the production of D-glucose (anomeric form unspecified) from α-D-glucopyranose 1-phosphate. The product of gene agp is a periplasmic enzyme that scavenges glucose and allows Escherichia coli to grow with glucose-1-phosphate as sole carbon source [PMID 1648777] and in [PMID 12782623].

Reviewed in Mayer, C. and W. Boos (2005) "Hexose/Pentose and Hexitol/Pentitol Metabolism." EcoSal module 3.4.1 [ECOSAL].

Steps:
1. H2O + α-D-glucopyranose 1-phosphate => phosphate + D-glucopyranose (EC 3.1.3.10; GLUCOSE-1-PHOSPHAT-RXN; location: periplasm (sensu Gram-negative Bacteria), cytosol)
   no enzyme is linked to this step in the database
2. a ubiquinone [inner membrane (sensu Gram-negative Bacteria)] + D-glucopyranose [out] => a ubiquinol [inner membrane (sensu Gram-negative Bacteria)] + D-glucono-1,5-lactone [out] (EC 1.1.5.2; RXN0-6373; location: inner membrane (sensu Gram-negative Bacteria))
   enzyme: glucose dehydrogenase, encoded by LOC104596437, LOC104608037
3. D-glucono-1,5-lactone + H2O => H+ + D-gluconate (EC 3.1.1.17; GLUCONOLACT-RXN; spontaneous)
4. D-glucopyranose + ATP => D-glucopyranose 6-phosphate + ADP + H+ (EC 2.7.1.1, 2.7.1.2; GLUCOKIN-RXN)
   enzyme: hexokinase, encoded by LOC104604479, LOC104605346, LOC104607580, LOC104605375, LOC104589874, LOC104608892, LOC104608947, LOC104592043
   follows step 1
5. α-D-glucopyranose 1-phosphate <=> D-glucopyranose 6-phosphate (EC 5.4.2.2; PHOSPHOGLUCMUT-RXN)
   enzyme: phosphoglucomutase, encoded by LOC104609970, LOC104594867, LOC104603722, LOC104596231, LOC104607342, LOC104608353

Genes (16): LOC104596437, LOC104608037, LOC104604479, LOC104605346, LOC104607580, LOC104605375, LOC104589874, LOC104608892, LOC104608947, LOC104592043, LOC104609970, LOC104594867, LOC104603722, LOC104596231, LOC104607342, LOC104608353
